Ethylene biosynthesis and signaling

Organism: Secale cereale
Source: Plant Reactome R-SCR-5225808

Inferred computationally, by protein orthology, from the curated rice pathway; names of forms and residue numbers follow that pathway's proteins.

Parent pathway: Hormone signaling, transport, and metabolism
Sub-pathways:
- Ethylene biosynthesis from methionine
- Ethylene mediated signaling

Genes (sub-pathways included) (10): SECCE2Rv1G0115020, SECCE3Rv1G0161020, SECCE3Rv1G0174200, SECCE4Rv1G0221070, SECCE5Rv1G0330510, SECCE5Rv1G0330520, SECCE6Rv1G0388530, SECCE6Rv1G0401580, SECCE6Rv1G0401590, SECCE7Rv1G0527040